Model Exported from COBRA Toolbox (emilpaulitz/PCM): Fructose and mannose metabolism
Organism: Adiantum capillus-veneris
11 reactions and 28 genes.

1. D-glyceraldehyde-3-phosphate aldose-ketose-isomerase (R01015), EC 5.3.1.1
   Glyceraldehyde 3-phosphate <-> Dihydroxyacetone phosphate  (chloroplast)
   Genes: lcl_JABFUD020000005.1_prot_KAI5079475.1_298

2. D-fructose 1-phosphate D-glyceraldehyde-3-phosphate-lyase (R02568), EC 4.1.2.13
   D-Fructose 1-phosphate <-> 2 H+, proton + Dihydroxyacetone phosphate + D-Glyceraldehyde  (chloroplast)
   Genes: LOC147445511 [GOP47_0012296] or LOC147438209 [GOP47_0018002] or LOC147436027 [GOP47_0018785] or lcl_JABFUD020000012.1_prot_KAI5072190.1_247 or lcl_JABFUD020000018.1_prot_KAI5066161.1_570

3. ATP:D-fructose-6-phosphate 1-phosphotransferase (R00756), EC 2.7.1.11
   Adenosine 5-triphosphate + H+, proton + D-Fructose 6-phosphate -> Adenosine 5-diphosphate + Fructose 1,6-bisphosphate  (chloroplast)
   Genes: GOP47_0005622 or LOC147432555 [GOP47_0020723] or LOC147419441 [GOP47_0029279]

4. ATP:D-fructose 6-phosphotransferase (R00760), EC 2.7.1.1, 2.7.1.4
   Adenosine 5-triphosphate + H+, proton + D-Fructose -> Adenosine 5-diphosphate + D-Fructose 6-phosphate  (chloroplast)
   Genes: LOC147456837 [GOP47_0004767] or LOC147429798 [GOP47_0022765]

5. ATP:D-fructose-6-phosphate 2-phosphotransferase (R13202), EC 2.7.1.105
   Adenosine 5-triphosphate + H+, proton + D-Fructose 6-phosphate -> Adenosine 5-diphosphate + beta-D-Fructose 2,6-bisphosphate  (chloroplast)
   Genes: Potri.014G145900 or Potri.005G037900 or Potri.001G279100 or Potri.009G073800
   Note: Evidence and GPR from Uniprot or BRENDA

6. ATP:L-fucose 1-phosphotransferase (R03161), EC 2.7.1.52
   Adenosine 5-triphosphate + H+, proton + L-Fucose -> Adenosine 5-diphosphate + L-Fucose 1-phosphate  (chloroplast)
   Genes: Potri.002G174800 or Potri.014G101400
   Note: Evidence and GPR from Uniprot or BRENDA

7. GDP:D-mannose-1-phosphate guanylyltransferase (R00883), EC 2.7.7.22
   Guanosine diphosphate + H+, proton + D-Mannose 1-phosphate -> Orthophosphate + GDP-mannose  (chloroplast)
   Genes: Potri.008G060100 or Potri.010G198800 or Potri.008G006700 or Potri.006G090300 or Potri.001G355600 or Potri.011G087200 or Potri.017G126100
   Note: Evidence and GPR from Uniprot or BRENDA

8. GDP-alpha-D-mannose 4,6-hydro-lyase (GDP-4-dehydro-alpha-D-rhamnose-forming); (R00888), EC 4.2.1.47
   GDP-mannose -> H2O, water + GDP-4-dehydro-6-deoxy-D-mannose  (chloroplast)
   Genes: Potri.005G116200 or Potri.007G013900
   Note: Evidence and GPR from Uniprot or BRENDA

9. D-mannose-6-phosphate aldose-ketose-isomerase (R00772), EC 5.3.1.8
   2 H+, proton + D-Mannose 6-phosphate -> D-Fructose 6-phosphate  (chloroplast)
   Genes: Potri.004G099100 or Potri.017G115500
   Note: Evidence and GPR from Uniprot or BRENDA

10. ATP:D-mannose 6-phosphotransferase (R01326), EC 2.7.1.1
   Adenosine 5-triphosphate + D-Mannose -> Adenosine 5-diphosphate + H+, proton + D-Mannose 6-phosphate  (chloroplast)
   Genes: LOC147456837 [GOP47_0004767]

11. D-glucitol:NADP+ 1-oxidoreductase (R01787), EC 1.1.1.21
   NADP+ + D-Sorbitol -> NADPH + H+, proton + alpha-D-Glucose  (chloroplast)
   Genes: unknown gene
   Note: Evidence and GPR from Uniprot or BRENDA